Purine metabolism - Dickeya poaceiphila
KEGG pathway dic00230
Organism: Dickeya poaceiphila (Prokaryotes > Bacteria > Enterobacteria > Dickeya)
Projected from a reference pathway through KEGG orthologs, so not all of it need apply to this organism.
Class: Metabolism > Nucleotide metabolism

[De novo purine biosynthesis, PRPP + glutamine => IMP (module M00048, complete in this genome)]
1. 5-Phospho-alpha-D-ribose 1-diphosphate + L-Glutamine => 5-Phosphoribosylamine. 5-Phosphoribosylamine + Diphosphate + L-Glutamate <=> L-Glutamine + 5-Phospho-alpha-D-ribose 1-diphosphate + H2O (R01072, EC 2.4.2.14). Catalysed by amidophosphoribosyltransferase: purF (Dpoa569_0001144).
2. 5-Phosphoribosylamine => 5'-Phosphoribosylglycinamide. ATP + 5-Phosphoribosylamine + Glycine <=> ADP + Orthophosphate + 5'-Phosphoribosylglycinamide (R04144, EC 6.3.4.13). Catalysed by phosphoribosylamine---glycine ligase: purD (Dpoa569_0000244).
3. 5'-Phosphoribosylglycinamide => 5'-Phosphoribosyl-N-formylglycinamide. 10-Formyltetrahydrofolate + 5'-Phosphoribosylglycinamide <=> Tetrahydrofolate + 5'-Phosphoribosyl-N-formylglycinamide (R04325, EC 2.1.2.2). Catalysed by phosphoribosylglycinamide formyltransferase 1: purN (Dpoa569_0002645). Alternatively: Formate + ATP + 5'-Phosphoribosylglycinamide <=> ADP + Orthophosphate + 5'-Phosphoribosyl-N-formylglycinamide (R06974, EC 6.3.1.21). Catalysed by phosphoribosylglycinamide formyltransferase 2: purT (Dpoa569_0002041).
4. 5'-Phosphoribosyl-N-formylglycinamide => 2-(Formamido)-N1-(5'-phosphoribosyl)acetamidine. ATP + 5'-Phosphoribosyl-N-formylglycinamide + L-Glutamine + H2O <=> ADP + Orthophosphate + 2-(Formamido)-N1-(5'-phosphoribosyl)acetamidine + L-Glutamate (R04463, EC 6.3.5.3). Catalysed by phosphoribosylformylglycinamidine synthase: purL (Dpoa569_0000920).
5. 2-(Formamido)-N1-(5'-phosphoribosyl)acetamidine => Aminoimidazole ribotide. ATP + 2-(Formamido)-N1-(5'-phosphoribosyl)acetamidine <=> ADP + Orthophosphate + Aminoimidazole ribotide (R04208, EC 6.3.3.1). Catalysed by phosphoribosylformylglycinamidine cyclo-ligase: purM (Dpoa569_0002644).
6. Aminoimidazole ribotide => 5-Carboxyamino-1-(5-phospho-D-ribosyl)imidazole. ATP + Aminoimidazole ribotide + HCO3- <=> ADP + Orthophosphate + 5-Carboxyamino-1-(5-phospho-D-ribosyl)imidazole (R07404, EC 6.3.4.18). Catalysed by 5-(carboxyamino)imidazole ribonucleotide synthase: purK (Dpoa569_0001018).
7. 5-Carboxyamino-1-(5-phospho-D-ribosyl)imidazole <=> 1-(5-Phospho-D-ribosyl)-5-amino-4-imidazolecarboxylate (R07405, EC 5.4.99.18). Catalysed by 5-(carboxyamino)imidazole ribonucleotide mutase: purE (Dpoa569_0001019).
8. 1-(5-Phospho-D-ribosyl)-5-amino-4-imidazolecarboxylate <=> 1-(5'-Phosphoribosyl)-5-amino-4-(N-succinocarboxamide)-imidazole. ATP + 1-(5-Phospho-D-ribosyl)-5-amino-4-imidazolecarboxylate + L-Aspartate <=> ADP + Orthophosphate + 1-(5'-Phosphoribosyl)-5-amino-4-(N-succinocarboxamide)-imidazole (R04591, EC 6.3.2.6). Catalysed by phosphoribosylaminoimidazole-succinocarboxamide synthase: purC (Dpoa569_0002634).
9. 1-(5'-Phosphoribosyl)-5-amino-4-(N-succinocarboxamide)-imidazole <=> 1-(5'-Phosphoribosyl)-5-amino-4-imidazolecarboxamide. 1-(5'-Phosphoribosyl)-5-amino-4-(N-succinocarboxamide)-imidazole <=> Fumarate + 1-(5'-Phosphoribosyl)-5-amino-4-imidazolecarboxamide (R04559, EC 4.3.2.2). Catalysed by adenylosuccinate lyase: purB (Dpoa569_0001812).
10. 1-(5'-Phosphoribosyl)-5-amino-4-imidazolecarboxamide => 1-(5'-Phosphoribosyl)-5-formamido-4-imidazolecarboxamide. 10-Formyltetrahydrofolate + 1-(5'-Phosphoribosyl)-5-amino-4-imidazolecarboxamide <=> Tetrahydrofolate + 1-(5'-Phosphoribosyl)-5-formamido-4-imidazolecarboxamide (R04560, EC 2.1.2.3). Catalysed by phosphoribosylaminoimidazolecarboxamide formyltransferase / IMP cyclohydrolase: purH (Dpoa569_0000245).
11. 1-(5'-Phosphoribosyl)-5-formamido-4-imidazolecarboxamide <=> IMP. IMP + H2O <=> 1-(5'-Phosphoribosyl)-5-formamido-4-imidazolecarboxamide (R01127, EC 3.5.4.10). Catalysed by phosphoribosylaminoimidazolecarboxamide formyltransferase / IMP cyclohydrolase: purH.

[Guanine ribonucleotide biosynthesis, IMP => GDP,GTP (module M00050, complete in this genome)]
1. IMP => Xanthosine 5'-phosphate. IMP + NAD+ + H2O <=> Xanthosine 5'-phosphate + NADH + H+ (R01130, EC 1.1.1.205). Catalysed by IMP dehydrogenase: guaB (Dpoa569_0000962).
2. Xanthosine 5'-phosphate => GMP. ATP + Xanthosine 5'-phosphate + Ammonia <=> AMP + Diphosphate + GMP (R01230, EC 6.3.5.2). Catalysed by GMP synthase (glutamine-hydrolysing): guaA (Dpoa569_0000963), Dpoa569_0001194. Alternatively: ATP + Xanthosine 5'-phosphate + L-Glutamine + H2O <=> AMP + Diphosphate + GMP + L-Glutamate (R01231, EC 6.3.5.2). Catalysed by GMP synthase (glutamine-hydrolysing): guaA, Dpoa569_0001194.
3. GMP <=> GDP. ATP + GMP <=> ADP + GDP (R00332, EC 2.7.4.8). Catalysed by guanylate kinase: Dpoa569_0000064.
4. GDP <=> GTP. ATP + GDP <=> ADP + GTP (R00330, EC 2.7.4.6). Catalysed by nucleoside-diphosphate kinase: Dpoa569_0000949.

[Adenine ribonucleotide biosynthesis, IMP => ADP,ATP (module M00049, complete in this genome)]
1. IMP => N6-(1,2-Dicarboxyethyl)-AMP. GTP + IMP + L-Aspartate <=> GDP + Orthophosphate + N6-(1,2-Dicarboxyethyl)-AMP (R01135, EC 6.3.4.4). Catalysed by adenylosuccinate synthase: Dpoa569_0000518.
2. N6-(1,2-Dicarboxyethyl)-AMP => AMP. N6-(1,2-Dicarboxyethyl)-AMP <=> Fumarate + AMP (R01083, EC 4.3.2.2). Catalysed by adenylosuccinate lyase: purB.
3. AMP <=> ADP. ATP + AMP <=> 2 ADP (R00127, EC 2.7.4.3). Catalysed by adenylate kinase: Dpoa569_0002688.
4. ADP <=> ATP. ATP + NDP <=> ADP + Nucleoside triphosphate (R00331, EC 2.7.4.6). Catalysed by nucleoside-diphosphate kinase: Dpoa569_0000949.

[Deoxyribonucleotide biosynthesis, ADP/GDP/CDP/UDP => dATP/dGTP/dCTP/dUTP (module M00053, complete in this genome)]
1. ADP => dADP. dADP + Thioredoxin disulfide + H2O <=> Thioredoxin + ADP (R02017, EC 1.17.4.1). Catalysed by ribonucleoside-diphosphate reductase alpha chain: nrdA (Dpoa569_0002675); ribonucleoside-diphosphate reductase beta chain: nrdB (Dpoa569_0002676).
2. dADP <=> dATP. ATP + dADP <=> ADP + dATP (R01137, EC 2.7.4.6). Catalysed by nucleoside-diphosphate kinase: Dpoa569_0000949.
3. New starting compound: GDP => dGDP. dGDP + Thioredoxin disulfide + H2O <=> GDP + Thioredoxin (R02019, EC 1.17.4.1). Catalysed by ribonucleoside-diphosphate reductase alpha chain: nrdA; ribonucleoside-diphosphate reductase beta chain: nrdB.
4. dGDP <=> dGTP. ATP + dGDP <=> ADP + dGTP (R01857, EC 2.7.4.6). Catalysed by nucleoside-diphosphate kinase: Dpoa569_0000949.
5. New starting compound: CDP => dCDP. dCDP + Thioredoxin disulfide + H2O <=> Thioredoxin + CDP (R02024, EC 1.17.4.1). Catalysed by ribonucleoside-diphosphate reductase alpha chain: nrdA; ribonucleoside-diphosphate reductase beta chain: nrdB.
6. dCDP => dCTP. ATP + dCDP <=> ADP + dCTP (R02326, EC 2.7.4.6). Catalysed by nucleoside-diphosphate kinase: Dpoa569_0000949.
7. New starting compound: UDP => dUDP. dUDP + Thioredoxin disulfide + H2O <=> Thioredoxin + UDP (R02018, EC 1.17.4.1). Catalysed by ribonucleoside-diphosphate reductase alpha chain: nrdA; ribonucleoside-diphosphate reductase beta chain: nrdB.
8. dUDP => dUTP. ATP + dUDP <=> ADP + dUTP (R02331, EC 2.7.4.6). Catalysed by nucleoside-diphosphate kinase: Dpoa569_0000949.

[Adenine ribonucleotide degradation, AMP => Urate (module M00958, partly present)]
1. AMP => IMP. Reaction R00181. No gene is listed for this step.
2. IMP => Inosine. IMP + H2O <=> Inosine + Orthophosphate (R01126, EC 3.1.3.5, 3.1.3.-). Catalysed by 5'-nucleotidase / UDP-sugar diphosphatase: Dpoa569_0002685; GMP/IMP 5'-nucleotidase: Dpoa569_0000367.
3. From the substrate of step 1: AMP => Adenosine. AMP + H2O <=> Adenosine + Orthophosphate (R00183, EC 3.1.3.5). Catalysed by 5'-nucleotidase / UDP-sugar diphosphatase: Dpoa569_0002685.
4. Adenosine => Inosine. Adenosine + H2O <=> Inosine + Ammonia (R01560, EC 3.5.4.4). Catalysed by adenosine deaminase: Dpoa569_0001951; purine-nucleoside/S-methyl-5'-thioadenosine phosphorylase / adenosine deaminase: pgeF (Dpoa569_0003070).
5. Inosine <=> Hypoxanthine. Inosine + Orthophosphate <=> Hypoxanthine + alpha-D-Ribose 1-phosphate (R01863, EC 2.4.2.1). Catalysed by purine-nucleoside phosphorylase: deoD (Dpoa569_0003336); purine-nucleoside/S-methyl-5'-thioadenosine phosphorylase / adenosine deaminase: pgeF; purine/pyrimidine-nucleoside phosphorylase: ppnP (Dpoa569_0002766).
6. Hypoxanthine => Xanthine. Reaction R01768 or R01769. No gene is listed for this step.
7. Xanthine => Urate. Reaction R02103 or R02107. No gene is listed for this step.

[Guanine ribonucleotide degradation, GMP => Urate (module M00959, partly present)]
1. GMP => Guanosine. GMP + H2O <=> Guanosine + Orthophosphate (R01227, EC 3.1.3.5, 3.1.3.-). Catalysed by 5'-nucleotidase / UDP-sugar diphosphatase: Dpoa569_0002685; GMP/IMP 5'-nucleotidase: Dpoa569_0000367.
2. Guanosine <=> Guanine. Guanosine + Orthophosphate <=> Guanine + alpha-D-Ribose 1-phosphate (R02147, EC 2.4.2.1). Catalysed by purine-nucleoside phosphorylase: deoD; purine-nucleoside/S-methyl-5'-thioadenosine phosphorylase / adenosine deaminase: pgeF; purine/pyrimidine-nucleoside phosphorylase: ppnP.
3. Guanine => Xanthine. Guanine + H2O <=> Xanthine + Ammonia (R01676, EC 3.5.4.3). Catalysed by guanine deaminase: guaD (Dpoa569_0001690).
4. Xanthine => Urate. Reaction R02103 or R02107. No gene is listed for this step.

[Further reactions]
  (S)-Allantoin <=> Allantoate. (S)-Allantoin + H2O <=> Allantoate (R02425, EC 3.5.2.5). Catalysed by allantoinase: puuE (Dpoa569_0003044).
  D-Ribose 5-phosphate => 5-Phospho-alpha-D-ribose 1-diphosphate. ATP + D-Ribose 5-phosphate <=> AMP + 5-Phospho-alpha-D-ribose 1-diphosphate (R01049, EC 2.7.6.1). Catalysed by ribose-phosphate pyrophosphokinase: Dpoa569_0001892.
  1-(5'-Phosphoribosyl)-5-amino-4-imidazolecarboxamide <=> 5-Amino-4-imidazolecarboxyamide. 1-(5'-Phosphoribosyl)-5-amino-4-imidazolecarboxamide + Diphosphate <=> 5-Amino-4-imidazolecarboxyamide + 5-Phospho-alpha-D-ribose 1-diphosphate (R04378, EC 2.4.2.7). Catalysed by adenine phosphoribosyltransferase: Dpoa569_0002693.
  AMP => Adenine. AMP + H2O <=> Adenine + D-Ribose 5-phosphate (R00182, EC 3.2.2.4). Catalysed by AMP nucleosidase: Dpoa569_0002474; pyrimidine/purine-5'-nucleotide nucleosidase: Dpoa569_0002828.
  Hypoxanthine => IMP. IMP + Diphosphate <=> Hypoxanthine + 5-Phospho-alpha-D-ribose 1-diphosphate (R01132, EC 2.4.2.8). Catalysed by hypoxanthine phosphoribosyltransferase: Dpoa569_0000855.
  Adenine <=> Deoxyadenosine. Deoxyadenosine + Orthophosphate <=> Adenine + 2-Deoxy-D-ribose 1-phosphate (R02557, EC 2.4.2.1). Catalysed by purine-nucleoside phosphorylase: deoD.
  dAMP <=> dADP. ATP + dAMP <=> ADP + dADP (R01547, EC 2.7.4.3). Catalysed by adenylate kinase: Dpoa569_0002688.
  dAMP <=> Deoxyadenosine. dAMP + H2O <=> Deoxyadenosine + Orthophosphate (R02088, EC 3.1.3.5, 3.1.3.89). Catalysed by 5'-deoxynucleotidase: Dpoa569_0001160; 5'-nucleotidase / UDP-sugar diphosphatase: Dpoa569_0002685.
  Deoxyadenosine => Deoxyinosine. Deoxyadenosine + H2O <=> Deoxyinosine + Ammonia (R02556, EC 3.5.4.4). Catalysed by adenosine deaminase: Dpoa569_0001951.
  Deoxyinosine <=> Hypoxanthine. Deoxyinosine + Orthophosphate <=> Hypoxanthine + 2-Deoxy-D-ribose 1-phosphate (R02748, EC 2.4.2.1). Catalysed by purine-nucleoside phosphorylase: deoD.
  AMP <=> Adenine. AMP + Diphosphate <=> Adenine + 5-Phospho-alpha-D-ribose 1-diphosphate (R00190, EC 2.4.2.7). Catalysed by adenine phosphoribosyltransferase: Dpoa569_0002693.
  Adenosine <=> Adenine. Adenosine + Orthophosphate <=> Adenine + alpha-D-Ribose 1-phosphate (R01561, EC 2.4.2.1). Catalysed by purine-nucleoside phosphorylase: deoD; purine-nucleoside/S-methyl-5'-thioadenosine phosphorylase / adenosine deaminase: pgeF; purine/pyrimidine-nucleoside phosphorylase: ppnP.
  Xanthine => Xanthosine 5'-phosphate. Xanthosine 5'-phosphate + Diphosphate <=> Xanthine + 5-Phospho-alpha-D-ribose 1-diphosphate (R02142, EC 2.4.2.22, 2.4.2.8). Catalysed by hypoxanthine phosphoribosyltransferase: Dpoa569_0000855; xanthine phosphoribosyltransferase: Dpoa569_0003014.
  Xanthosine 5'-phosphate => Xanthosine. Xanthosine 5'-phosphate + H2O <=> Xanthosine + Orthophosphate (R02719, EC 3.1.3.5). Catalysed by 5'-nucleotidase / UDP-sugar diphosphatase: Dpoa569_0002685.
  Xanthosine <=> Xanthine. Xanthosine + Orthophosphate <=> Xanthine + alpha-D-Ribose 1-phosphate (R02297, EC 2.4.2.1). Catalysed by purine-nucleoside phosphorylase: deoD; purine/pyrimidine-nucleoside phosphorylase: ppnP.
  (S)-Allantoin <=> (R)(-)-Allantoin (R03925, EC 5.1.99.3). Catalysed by allantoin racemase: hpxA (Dpoa569_0003045).
  Allantoate => (S)-Ureidoglycine. Allantoate + H2O <=> (S)-Ureidoglycine + Ammonia + CO2 (R02423, EC 3.5.3.9). Catalysed by allantoate deiminase: hpxK (Dpoa569_0003031).
  Oxalureate => Oxamate + Carbamoyl phosphate. Carbamoyl phosphate + Oxamate <=> Orthophosphate + Oxalureate (R02937, EC 2.1.3.5). Catalysed by oxamate carbamoyltransferase: Dpoa569_0003040.
  Oxamate => Oxalate + Ammonia. Oxamate + H2O <=> Oxalate + Ammonia (R11617, EC 3.5.1.126). Catalysed by oxamate amidohydrolase: Dpoa569_0003038.
  (S)-Ureidoglycine => Glycine + Oxalureate. (S)-Ureidoglycine + Glyoxylate <=> Glycine + Oxalureate (R10908, EC 2.6.1.112). Catalysed by (S)-ureidoglycine---glyoxylate transaminase: Dpoa569_0003032.
  P1,P4-Bis(5'-adenosyl)tetraphosphate => ADP. P1,P4-Bis(5'-adenosyl)tetraphosphate + H2O <=> 2 ADP (R00125, EC 3.6.1.41). Catalysed by bis(5'-nucleosyl)-tetraphosphatase (symmetrical): apaH (Dpoa569_0000584).
  ATP => AMP. ATP + H2O <=> AMP + Diphosphate (R00087, EC 3.6.1.9). Catalysed by nucleoside triphosphate diphosphatase: mazG (Dpoa569_0000808).
  ATP => 3',5'-Cyclic AMP. ATP <=> 3',5'-Cyclic AMP + Diphosphate (R00089, EC 4.6.1.1). Catalysed by adenylate cyclase, class 1: Dpoa569_0000306; adenylate cyclase, class 2: cyaB (Dpoa569_0002264).
  3',5'-Cyclic AMP => AMP. 3',5'-Cyclic AMP + H2O <=> AMP (R00191, EC 3.1.4.53). Catalysed by 3',5'-cyclic-AMP phosphodiesterase: Dpoa569_0003283, cpdA (Dpoa569_0003647).
  ATP => dATP. ATP + Formate <=> dATP + CO2 + H2O (R11634, EC 1.1.98.6). Catalysed by ribonucleoside-triphosphate reductase (formate): nrdD (Dpoa569_0003610).
  GMP => IMP. IMP + Ammonia + NADP+ <=> GMP + NADPH + H+ (R01134, EC 1.7.1.7). Catalysed by GMP reductase: Dpoa569_0000640.
  Guanine => GMP. GMP + Diphosphate <=> Guanine + 5-Phospho-alpha-D-ribose 1-diphosphate (R01229, EC 2.4.2.22, 2.4.2.8). Catalysed by hypoxanthine phosphoribosyltransferase: Dpoa569_0000855; xanthine phosphoribosyltransferase: Dpoa569_0003014.
  dGTP => dGMP. dGTP + H2O <=> dGMP + Diphosphate (R01855, EC 3.6.1.-). Catalysed by XTP/dITP diphosphohydrolase: rdgB (Dpoa569_0000731).
  dGMP <=> Deoxyguanosine. dGMP + H2O <=> Deoxyguanosine + Orthophosphate (R01968, EC 3.1.3.5, 3.1.3.89). Catalysed by 5'-deoxynucleotidase: Dpoa569_0001160; 5'-nucleotidase / UDP-sugar diphosphatase: Dpoa569_0002685.
  dGMP <=> dGDP. ATP + dGMP <=> ADP + dGDP (R02090, EC 2.7.4.8). Catalysed by guanylate kinase: Dpoa569_0000064.
  N6-Succino-2-amino-2'-deoxyadenylate => dZMP. N6-Succino-2-amino-2'-deoxyadenylate <=> dZMP + Fumarate (R12851, EC 4.3.2.2). Catalysed by adenylosuccinate lyase: purB.
  dZMP => dZDP. dZMP + ATP <=> dZDP + ADP (R12852, EC 2.7.4.8). Catalysed by guanylate kinase: Dpoa569_0000064.
  dZDP => dZTP. dZDP + ATP <=> dZTP + ADP (R12853, EC 2.7.4.6). Catalysed by nucleoside-diphosphate kinase: Dpoa569_0000949.
  Deoxyguanosine <=> Guanine. Deoxyguanosine + Orthophosphate <=> Guanine + 2-Deoxy-D-ribose 1-phosphate (R01969, EC 2.4.2.1). Catalysed by purine-nucleoside phosphorylase: deoD.
  dGTP => Deoxyguanosine. dGTP + H2O <=> Deoxyguanosine + Triphosphate (R01856, EC 3.1.5.1). Catalysed by dGTPase: Dpoa569_0000875.
  GTP => GMP. GTP + H2O <=> GMP + Diphosphate (R00426, EC 3.6.1.9). Catalysed by nucleoside triphosphate diphosphatase: mazG.
  GTP => Guanosine 3'-diphosphate 5'-triphosphate. ATP + GTP <=> AMP + Guanosine 3'-diphosphate 5'-triphosphate (R00429, EC 2.7.6.5). Catalysed by GTP pyrophosphokinase: relA (Dpoa569_0000807); GTP diphosphokinase / guanosine-3',5'-bis(diphosphate) 3'-diphosphatase: spoT (Dpoa569_0000062).
  Guanosine 3'-diphosphate 5'-triphosphate <=> Guanosine 3',5'-bis(diphosphate). Guanosine 3'-diphosphate 5'-triphosphate + H2O <=> Guanosine 3',5'-bis(diphosphate) + Orthophosphate (R03409, EC 3.6.1.11, 3.6.1.40). Catalysed by exopolyphosphatase / guanosine-5'-triphosphate,3'-diphosphate pyrophosphatase: ppx (Dpoa569_0000274), ppx (Dpoa569_0001010).
  Guanosine 3',5'-bis(diphosphate) <=> GDP. Guanosine 3',5'-bis(diphosphate) + H2O <=> GDP + Diphosphate (R00336, EC 3.1.7.2). Catalysed by GTP diphosphokinase / guanosine-3',5'-bis(diphosphate) 3'-diphosphatase: spoT.
  GTP => 3',5'-Cyclic GMP. GTP <=> 3',5'-Cyclic GMP + Diphosphate (R00434, EC 4.6.1.1). Catalysed by adenylate cyclase, class 1: Dpoa569_0000306; adenylate cyclase, class 2: cyaB.
  GTP => dGTP. GTP + Formate <=> dGTP + CO2 + H2O (R11633, EC 1.1.98.6). Catalysed by ribonucleoside-triphosphate reductase (formate): nrdD.
  ITP => IDP. ITP + H2O <=> IDP + Orthophosphate (R00719, EC 3.6.1.73). Catalysed by inosine/xanthosine triphosphatase: yjjX (Dpoa569_0000547).
  IDP <=> ITP. ATP + IDP <=> ADP + ITP (R00722, EC 2.7.4.6). Catalysed by nucleoside-diphosphate kinase: Dpoa569_0000949.
  ITP => IMP. ITP + H2O <=> IMP + Diphosphate (R00720, EC 3.6.1.66). Catalysed by XTP/dITP diphosphohydrolase: rdgB; nucleoside triphosphate diphosphatase: mazG.
  ADP-ribose => D-Ribose 5-phosphate. ADP-ribose + H2O <=> AMP + D-Ribose 5-phosphate (R01054, EC 3.6.1.13, 3.6.1.-). Catalysed by ADP-ribose diphosphatase: Dpoa569_0003649; ADP compounds hydrolase: nudE (Dpoa569_0000369).
  alpha-D-Ribose 1-phosphate <=> D-Ribose 5-phosphate (R01057, EC 5.4.2.2, 5.4.2.7). Catalysed by phosphoglucomutase: Dpoa569_0002579; phosphopentomutase: deoB (Dpoa569_0003337).
  XTP => Xanthosine 5'-phosphate. XTP + H2O <=> Xanthosine 5'-phosphate + Diphosphate (R02720, EC 3.6.1.66). Catalysed by XTP/dITP diphosphohydrolase: rdgB.
  dIDP <=> dITP. ATP + dIDP <=> ADP + dITP (R03530, EC 2.7.4.6). Catalysed by nucleoside-diphosphate kinase: Dpoa569_0000949.
  dITP => 2'-Deoxyinosine 5'-phosphate. dITP + H2O <=> 2'-Deoxyinosine 5'-phosphate + Diphosphate (R03531, EC 3.6.1.66). Catalysed by XTP/dITP diphosphohydrolase: rdgB.
  2',3'-Cyclic AMP => 3'-AMP. 2',3'-Cyclic AMP + H2O <=> 3'-AMP (R03537, EC 3.1.4.16). Catalysed by 2',3'-cyclic-nucleotide 2'-phosphodiesterase / 3'-nucleotidase: Dpoa569_0000760.
  3'-AMP => Adenosine. 3'-AMP + H2O <=> Adenosine + Orthophosphate (R01562, EC 3.1.3.6). Catalysed by 2',3'-cyclic-nucleotide 2'-phosphodiesterase / 3'-nucleotidase: Dpoa569_0000760.
  2',3'-Cyclic GMP => Guanosine 3'-phosphate. 2',3'-Cyclic GMP + H2O <=> Guanosine 3'-phosphate (R05135, EC 3.1.4.16). Catalysed by 2',3'-cyclic-nucleotide 2'-phosphodiesterase / 3'-nucleotidase: Dpoa569_0000760.
  Guanosine 3'-phosphate => Guanosine. Guanosine 3'-phosphate + H2O <=> Guanosine + Orthophosphate (R02148, EC 3.1.3.6). Catalysed by 2',3'-cyclic-nucleotide 2'-phosphodiesterase / 3'-nucleotidase: Dpoa569_0000760.
  Sulfate => Adenylyl sulfate. ATP + Sulfate <=> Diphosphate + Adenylyl sulfate (R00529, EC 2.7.7.4). Catalysed by sulfate adenylyltransferase subunit 1: cysN (Dpoa569_0000819); sulfate adenylyltransferase subunit 2: cysD (Dpoa569_0000818).
  Adenylyl sulfate => 3'-Phosphoadenylyl sulfate. ATP + Adenylyl sulfate <=> ADP + 3'-Phosphoadenylyl sulfate (R00509, EC 2.7.1.25). Catalysed by adenylylsulfate kinase: cysC (Dpoa569_0000820).

[Compounds on the reference map, across all species]
ATP; ADP; CO2; Ammonia; AMP; GDP; Glycine; DNA; GTP; RNA; Glyoxylate; 3'-Phosphoadenylyl sulfate; Adenosine 3',5'-bisphosphate; Sulfate; L-Glutamine; ITP; Urea; IDP; D-Ribose 5-phosphate; 5-Phospho-alpha-D-ribose 1-diphosphate; IMP; dATP; GMP; Adenine; Carbamoyl phosphate; dADP; Oxalate; Adenosine; Adenylyl sulfate; Guanine; Hypoxanthine; dGTP; HCO3-; Inosine; ADP-ribose; Deoxyguanosine; dAMP; dGDP; dGMP; Urate; Xanthine; Guanosine; Allantoate; Deoxyadenosine; 3',5'-Cyclic AMP; (S)-Ureidoglycolate; alpha-D-Ribose 1-phosphate; Xanthosine 5'-phosphate; XTP; Oxalureate; 3',5'-Cyclic GMP; Guanosine 3',5'-bis(diphosphate); P1,P4-Bis(5'-adenosyl)tetraphosphate; P1,P4-Bis(5'-guanosyl) tetraphosphate; dIDP; dITP; 3'-AMP; Oxamate; Xanthosine; (S)-Ureidoglycine; (R)(-)-Allantoin; (S)-Allantoin; 2',3'-Cyclic AMP; N-Formiminoglycine; 5-Phosphoribosylamine; Aminoimidazole ribotide; Adenosine tetraphosphate; Inosine 5'-tetraphosphate; N6-(1,2-Dicarboxyethyl)-AMP; 5'-Phosphoribosylglycinamide; 5-Amino-4-imidazolecarboxyamide; 5'-Phosphoribosyl-N-formylglycinamide; P1,P4-Bis(5'-xanthosyl) tetraphosphate; Guanosine 3'-diphosphate 5'-triphosphate; 2-(Formamido)-N1-(5'-phosphoribosyl)acetamidine; 1-(5'-Phosphoribosyl)-5-amino-4-imidazolecarboxamide; 1-(5'-Phosphoribosyl)-5-formamido-4-imidazolecarboxamide; 1-(5-Phospho-D-ribosyl)-5-amino-4-imidazolecarboxylate; 1-(5'-Phosphoribosyl)-5-amino-4-(N-succinocarboxamide)-imidazole; 5-Aminoimidazole; Deoxyinosine; Urate-3-ribonucleoside; 5-Ureido-4-imidazole carboxylate; 5-Amino-4-imidazole carboxylate; Acetyl adenylate; Guanosine 3'-phosphate; 2',3'-Cyclic GMP; Imidazolone; 2'-Deoxyinosine 5'-phosphate; P1,P3-Bis(5'-adenosyl) triphosphate; 5'-Benzoylphosphoadenosine; 5'-Butyrylphosphoinosine; 5-Hydroxyisourate; 5-Hydroxy-2-oxo-4-ureido-2,5-dihydro-1H-imidazole-5-carboxylate; 5-Carboxyamino-1-(5-phospho-D-ribosyl)imidazole; N6-Succino-2-amino-2'-deoxyadenylate; dZMP; dZDP; dZTP; 8-Hydroxyadenine; 2,8-Dihydroxyadenine

[Modules complete in this genome]
  De novo purine biosynthesis, PRPP + glutamine => IMP (M00048)
  Adenine ribonucleotide biosynthesis, IMP => ADP,ATP (M00049)
  Guanine ribonucleotide biosynthesis, IMP => GDP,GTP (M00050)
  Deoxyribonucleotide biosynthesis, ADP/GDP/CDP/UDP => dATP/dGTP/dCTP/dUTP (M00053)
  PRPP biosynthesis, ribose-5P => PRPP (M00005)

[Related pathways]
  Pentose phosphate pathway; Arginine biosynthesis; Alanine, aspartate and glutamate metabolism; Glycine, serine and threonine metabolism; Histidine metabolism; Glyoxylate and dicarboxylate metabolism; Thiamine metabolism; Riboflavin metabolism; Folate biosynthesis
